Isoleucine, leucine, valine biosynthesis in Elizabethkingia anophelis NUHP1

Genome GCF_000495935.2 (Bacteroidota); 10 of 11 orthologous groups present.

- IlvA, Threonine deaminase (COG1171; EC 4.3.1.19): BD94_RS16780 (WP_024565331.1, 413 aa)
  L-threonine = 2-oxobutanoate + NH4(+)
- IlvB, Acetolactate synthase large subunit (COG0028; EC 2.2.1.6): BD94_RS12460 (WP_009086091.1, 575 aa), BD94_RS16795 (WP_024565333.1, 584 aa)
  2 pyruvate + H(+) = (2S)-2-acetolactate + CO2
- IlvH, Acetolactate synthase small subunit (COG0440; EC 2.2.1.6): BD94_RS16790 (WP_024565332.1, 195 aa)
  2 pyruvate + H(+) = (2S)-2-acetolactate + CO2
- IlvC, Ketol-acid reductoisomerase (COG0059; EC 1.1.1.86): BD94_RS16785 (WP_009088993.1, 350 aa)
  (1) (2R)-2,3-dihydroxy-3-methylbutanoate + NADP(+) = (2S)-2-acetolactate + NADPH + H(+). (2) (2R,3R)-2,3-dihydroxy-3-methylpentanoate + NADP(+) = (S)-2-ethyl-2-hydroxy-3-oxobutanoate + NADPH + H(+)
- IlvD, Dihydroxyacid dehydratase (COG0129; EC 4.2.1.9): BD94_RS16800 (WP_021346997.1, 559 aa)
  (2R)-2,3-dihydroxy-3-methylbutanoate = 3-methyl-2-oxobutanoate + H2O
- LeuA, Isopropylmalate synthase (COG0119; EC 2.3.3.13): BD94_RS00680 (WP_009086506.1, 282 aa), BD94_RS12720 (WP_009085979.1, 391 aa)
  3-methyl-2-oxobutanoate + acetyl-CoA + H2O = (2S)-2-isopropylmalate + CoA + H(+)
- LeuC, 3-isopropylmalate dehydratase large subunit (COG0065; EC 4.2.1.33): BD94_RS12715 (WP_024565512.1, 460 aa)
  (2R,3S)-3-isopropylmalate = (2S)-2-isopropylmalate
- LeuD, 3-isopropylmalate dehydratase small subunit (COG0066; EC 4.2.1.33): BD94_RS12710 (WP_009085983.1, 196 aa)
  (2R,3S)-3-isopropylmalate = (2S)-2-isopropylmalate
- IlvE, Branched-chain amino acid aminotransferase (COG0115; EC 2.6.1.42): BD94_RS00185 (WP_024563828.1, 206 aa), BD94_RS02230 (WP_024564696.1, 267 aa), BD94_RS10070 (WP_009084628.1, 357 aa)
  L-leucine + 2-oxoglutarate = 4-methyl-2-oxopentanoate + L-glutamate
- AspB, Alanine aminotransferase (COG0436; EC 2.6.1.2): BD94_RS03535 (WP_024564905.1, 397 aa), BD94_RS11230 (WP_024564181.1, 396 aa), BD94_RS11260 (WP_024564178.1, 386 aa), BD94_RS12975 (WP_024565485.1, 417 aa)
  L-alanine + 2-oxoglutarate = pyruvate + L-glutamate
Not found in this genome: TyrB (COG1448)
